EMBL GEMs Corynebacterium massiliense DSM 45435: Oxidative Phosphorylation
Organism: Corynebacterium massiliense DSM 45435
10 reactions and 16 genes.
The model file names no subsystems; reactions are grouped by the subsystem or pathway that their identifiers have in BiGG, VMH, KEGG or MetaCyc, so a group may be only a fragment of its pathway.

1. Cytochrome oxidase bo3 (ubiquinol-8: 4 protons) (periplasm) (CYTBO3_4pp)
   4 H+ [cytosol] + 0.5 O2 [cytosol] + Ubiquinol-8 [cytosol] -> H2O [cytosol] + Ubiquinone-8 [cytosol] + 4 H+ [periplasm]

2. L-Lactate dehydrogenase (ubiquinone) (L_LACD2), EC 1.1.2.3
   L-Lactate + Ubiquinone-8 -> Pyruvate + Ubiquinol-8  (cytosol)
   Genes: WP_022862489.1 and WP_022862490.1 and WP_022862491.1

3. Pyruvate oxidase (POX)
   H2O + Pyruvate + Ubiquinone-8 -> Acetate + CO2 + Ubiquinol-8  (cytosol)
   Genes: WP_022863070.1

4. L-Lactate dehydrogenase (menaquinone) (L_LACD3), EC 1.1.2.3
   L-Lactate + Menaquinone 8 -> Menaquinol 8 + Pyruvate  (cytosol)
   Genes: WP_022862489.1 and WP_022862490.1 and WP_022862491.1

5. NADH dehydrogenase (ubiquinone-8 ) (NADH5)
   H+ + NADH + Ubiquinone-8 -> NAD+ + Ubiquinol-8  (cytosol)
   Genes: WP_022861967.1

6. NADPH Quinone Reductase (Ubiquinone-8) (NADPHQR2)
   H+ + NADPH + Ubiquinone-8 -> NADP+ + Ubiquinol-8  (cytosol)
   Genes: WP_022862028.1

7. QRr
   H+ + NADPH + Ubiquinone -> NADP+ + Ubiquinol  (cytosol)
   Genes: WP_027018706.1

8. Thioredoxin reductase (NADPH) (TRDR), EC 1.8.1.9
   H+ + NADPH + Oxidized thioredoxin -> NADP+ + Reduced thioredoxin  (cytosol)
   Genes: WP_022863302.1 or WP_022863356.1

9. CYO1a
   2 H+ [cytosol] + 2 Ferricytochrome c [cytosol] + Ubiquinol [cytosol] -> 2 H+ [extracellular space] + 2 Ferrocytochrome c C42H53FeN8O6S2 [cytosol] + Ubiquinone [cytosol]
   Genes: WP_022862341.1 and WP_027018515.1 and WP_027018516.1

10. CYO1b
   0.5 O2 + 2 Ferrocytochrome c C42H53FeN8O6S2 -> H2O + 2 Ferricytochrome c  (cytosol)
   Genes: WP_022862029.1 and WP_022862344.1 and WP_022863799.1 and WP_027018517.1

Genes: WP_022862341.1, WP_027018515.1, WP_027018516.1, WP_022862029.1, WP_022862344.1, WP_022863799.1, WP_027018517.1, WP_022862489.1, WP_022862490.1, WP_022862491.1, WP_022861967.1, WP_022862028.1, WP_022863070.1, WP_027018706.1, WP_022863302.1, WP_022863356.1